Complex: Predicted complex CLCC1-DAZAP2-PLSCR1-REEP1
Organism: Homo sapiens
Complex Portal accession: CPX-14918

Components:
- PLSCR1 (Phospholipid scramblase 1, UniProt O15162)
- DAZAP2 (DAZ-associated protein 2, UniProt Q15038)
- CLCC1 (Chloride channel CLIC-like protein 1, UniProt Q96S66)
- REEP1 (Receptor expression-enhancing protein 1, UniProt Q9H902)

hu.MAP: huMAP3_06388.1
Evidence: machine learning method evidence used in automatic assertion (ECO:0008004)